Response to heavy metals

Organism: Sesamum indicum
Source: Plant Reactome R-SIN-9618278; GO: response to abiotic stimulus (GO:0009628)

Inferred computationally, by protein orthology, from the curated rice pathway; names of forms and residue numbers follow that pathway's proteins.

Parent pathway: Responses to stimuli: abiotic stimuli and stresses
Contains the pathways:
- Arsenic uptake and detoxification
- Response to Aluminum stress

Members (sub-pathways included) (24): ABCB27, ALS3, LOC105157154, LOC105165415, LOC105173026, LOC105174310, LOC105177253, LOC105179963, LOC105180371, SIN_1003273, SIN_1006208, SIN_1006710, SIN_1006711, SIN_1007802, SIN_1008183, SIN_1009437, SIN_1013077, SIN_1014641, SIN_1016515, SIN_1022008, SIN_1024133, SIN_1024556, SIN_1024882, SIN_1025320